Pathway: Folate transport and metabolism - Methanocaldococcus lauensis SG1
KEGG pathway mesa04981
Organism: Methanocaldococcus lauensis SG1 (Prokaryotes > Archaea > Methanobacteriota > Methanocaldococcus)
Genes are placed on KEGG's reference pathway by orthology. The organism may not use every step.
Class: Organismal Systems > Digestive system

## Genes
  glyA (MLASG1_1117): Serine hydroxymethyltransferase [K00600; EC 2.1.2.1]
  thyA (MLASG1_1171): Putative thymidylate synthase [K00560; EC 2.1.1.45]
